# Multi-process regulation > pyrophosphate homeostasis > cytosolic pyrophosphatase

Organism: Oryza sativa ssp. japonica
Source: MapMan bin assignment (PLAZA 5.0)

Genes assigned to this bin (7):
- LOC4337476 (soluble inorganic pyrophosphatase)
- LOC4330457 (soluble inorganic pyrophosphatase-like)
- LOC4325072 (soluble inorganic pyrophosphatase)
- LOC4338911 (soluble inorganic pyrophosphatase)
- LOC4348583 (soluble inorganic pyrophosphatase 1)
- LOC4337608 (soluble inorganic pyrophosphatase 4)
- LOC107278964 (soluble inorganic pyrophosphatase 4)

Identifier: 27.6.1
Parent bin: Multi-process regulation > pyrophosphate homeostasis
